Pathway: Folate transport and metabolism - Methanoculleus chikugoensis
KEGG pathway mchk04981
Organism: Methanoculleus chikugoensis (Prokaryotes > Archaea > Methanobacteriota > Methanoculleus)
Projected from a reference pathway through KEGG orthologs, so not all of it need apply to this organism.
Only part of this genome's gene assignments is listed here.
Class: Organismal Systems > Digestive system

Genes
MchiMG62_06720: thymidylate synthase [K00560; EC 2.1.1.45]
glyA (MchiMG62_21360): serine hydroxymethyltransferase [K00600; EC 2.1.2.1]
MchiMG62_17280: 5-formyltetrahydrofolate cyclo-ligase [K01934; EC 6.3.3.2]
